Organism: Sphingorhabdus pulchriflava. Proteins placed by automatic annotation (unreviewed entries).

Member: glucose-6-phosphate isomerase (EC 5.3.1.9). Genes: pgi (DXH95_05670, A0A371BHJ3)
  alpha-D-glucose 6-phosphate = beta-D-fructose 6-phosphate [RHEA:11816]
Member: triose-phosphate isomerase (EC 5.3.1.1). Genes: tpiA (DXH95_05875, A0A371BHR2)
  D-glyceraldehyde 3-phosphate = dihydroxyacetone phosphate [RHEA:18585]
Member: phosphoenolpyruvate carboxykinase (ATP) (EC 4.1.1.49). Genes: pckA (DXH95_04560, A0A371BGG5)
  oxaloacetate + ATP = phosphoenolpyruvate + ADP + CO2 [RHEA:18617]

Pathway: gluconeogenesis (carbohydrate biosynthesis) in Sphingorhabdus pulchriflava.
